Pyruvate metabolism in Leptothrix cholodnii SP 6
Subsystem of EMBL GEMs Leptothrix cholodnii SP 6, a genome-scale metabolic model of Leptothrix cholodnii SP 6. It holds 9 reactions and 9 genes.
The model file names no subsystems; reactions are grouped by the subsystem or pathway that their identifiers have in BiGG, VMH, KEGG or MetaCyc, so a group may be only a fragment of its pathway.

1. Acetate kinase, EC 2.7.2.15
   Acetate + ATP ⇌ Acetyl phosphate + ADP  (cytosol)
   Genes: WP_012345159.1 or WP_012345597.1 or WP_012347817.1

2. Phosphotransacetylase, EC 2.3.1.8
   Acetyl-CoA + Phosphate ⇌ Acetyl phosphate + CoA  (cytosol)
   Genes: WP_012347816.1

3. Acetyl-CoA synthetase, EC 6.2.1.1
   Acetate + ATP + CoA → Acetyl-CoA + AMP + Diphosphate  (cytosol)
   Genes: WP_012348074.1

4. Acetaldehyde dehydrogenase (acetylating), EC 1.2.1.10
   Acetaldehyde + CoA + NAD+ ⇌ Acetyl-CoA + H+ + NADH  (cytosol)
   Genes: WP_012348346.1

5. Alcohol dehydrogenase (ethanol), EC 1.1.1.71
   Ethanol + NAD+ ⇌ Acetaldehyde + H+ + NADH  (cytosol)
   Genes: WP_012348260.1 or WP_043705416.1

6. Aldose reductase (acetol)
   Acetol + H+ + NADPH → (S)-Propane-1,2-diol + NADP+  (cytosol)

7. D-Lactaldehyde NAD+ oxidoreductase (glutathione-formylating)
   Reduced glutathione + D-Lactaldehyde + NAD+ ⇌ H+ + (R)-S-Lactoylglutathione + NADH  (cytosol)
   Genes: WP_012348260.1

8. D-lactate dehydrogenase, EC 1.1.1.28
   D-Lactate + NAD+ ⇌ H+ + NADH + Pyruvate  (cytosol)

9. Oxaloacetate decarboxylase, EC 4.1.1.3
   H+ + Oxaloacetate → CO2 + Pyruvate  (cytosol)
   Genes: WP_012347937.1

Genes: WP_012348346.1, WP_012345159.1, WP_012345597.1, WP_012347817.1, WP_012348074.1, WP_012348260.1, WP_043705416.1, WP_012347937.1, WP_012347816.1